A KEGG organism pathway
Organism: Duncaniella dubosii (Prokaryotes > Bacteria > Bacteroidota > Duncaniella)
Projected from a reference pathway through KEGG orthologs, so not all of it need apply to this organism.

Interactions and regulation (reference wiring, genes placed by orthology):
* E7747_09740 [luxS] is linked to R-THMF (relation type not given).

Genes:
* E7747_09740: S-ribosylhomocysteine lyase [K07173; EC 4.4.1.21]
* E7747_00945: amino acid permease [K20265]
* E7747_06965: amino acid permease [K20265]
* E7747_05130: hypothetical protein [K01897; EC 6.2.1.3]
* E7747_06755: long-chain fatty acid--CoA ligase [K01897; EC 6.2.1.3]
* E7747_15280: long-chain fatty acid--CoA ligase [K01897; EC 6.2.1.3]
* ribD (E7747_10500): bifunctional diaminohydroxyphosphoribosylaminopyrimidine deaminase/5-amino-6-(5-phosphoribosylamino)uracil reductase RibD [K11752; EC 3.5.4.26, 1.1.1.193]
* E7747_03905: efflux transporter outer membrane subunit [K18139]
* yidC (E7747_05475): membrane protein insertase YidC [K03217]
* secE (E7747_06615): preprotein translocase subunit SecE [K03073]
* secG (E7747_04310): preprotein translocase subunit SecG [K03075]
* secY (E7747_02240): preprotein translocase subunit SecY [K03076]
* yajC (E7747_00080): preprotein translocase subunit YajC [K03210]
* secA (E7747_07060): preprotein translocase subunit SecA [K03070; EC 7.4.2.8]
* ftsY (E7747_14020): signal recognition particle-docking protein FtsY [K03110]

The pathway described above: Quorum sensing - Duncaniella dubosii
KEGG pathway ddb02024
Class: Cellular Processes > Cellular community - prokaryotes

Quorum sensing (QS) is a regulatory system that allows bacteria to share information about cell density and adjust gene expression accordingly. All QS bacteria produce and release chemical signal molecules called autoinducers (AIs) that increase in concentration as a function of cell density. The most commonly studied AIs belong to one of the following three categories: acylated homoserine lactones, also referred to as AI-1, used by Gram-negative bacteria; peptide signals, used by Gram-positive bacteria; and AI-2, used by both Gram-negative and Gram-positive bacteria. QS can be divided into at least 4 steps: production of AIs by the bacterial cell; release of AIs, either actively or passively, into the surrounding environment; recognition of AIs by specific receptors; and leading to changes in gene regulation once they exceed a threshold concentration. The processes controlled by QS include virulence, competence, conjugation, antibiotic production, motility, sporulation, and biofilm formation.
